# Redox homeostasis > enzymatic reactive oxygen scavenging > glutathione peroxidase

Organism: Triticum dicoccoides
Source: MapMan bin assignment (PLAZA 5.0)

Genes assigned to this bin (8):
- LOC119356118 (probable phospholipid hydroperoxide glutathione peroxidase)
- LOC119365264 (probable phospholipid hydroperoxide glutathione peroxidase)
- TRIDC4AG020680
- TRIDC4BG027520
- TRIDC6AG038020
- TRIDC6BG044970
- TRIDC7AG018490
- TRIDC7BG007940

Identifier: 10.2.3
Parent bin: Redox homeostasis > enzymatic reactive oxygen scavenging
